Lipoic acid metabolism - Streptococcus hillyeri
KEGG pathway shil00785
Organism: Streptococcus hillyeri (Prokaryotes > Bacteria > Bacilli > Streptococcus)
Genes are placed on KEGG's reference pathway by orthology. The organism may not use every step.
Only part of this genome's gene assignments is listed here.
Class: Metabolism > Metabolism of cofactors and vitamins

[Reactions]
* Enzyme N6-(dihydrolipoyl)lysine <=> Enzyme N6-(lipoyl)lysine. Enzyme N6-(dihydrolipoyl)lysine + NAD+ <=> Enzyme N6-(lipoyl)lysine + NADH + H+ (R07618, EC 1.8.1.4). Catalysed by dihydrolipoyl dehydrogenase: lpdA (AB6M99_00685).
* Dihydrolipoylprotein <=> Lipoylprotein. Dihydrolipoylprotein + NAD+ <=> Lipoylprotein + NADH + H+ (R03815, EC 1.8.1.4). Catalysed by dihydrolipoyl dehydrogenase: lpdA.
